EMBL GEMs Skermania piniformis NBRC 15059: Lipopolysaccharide Biosynthesis / Recycling
Organism: Skermania piniformis NBRC 15059
4 reactions.
The model file names no subsystems; reactions are grouped by the subsystem or pathway that their identifiers have in BiGG, VMH, KEGG or MetaCyc, so a group may be only a fragment of its pathway.

1. Galactosyltransferase LPS O antigen biosynthesis (OGLT)
   Undecaprenyl phosphate + UDPgalactose -> UMP + Undecaprenyl-diphosphate-galactose  (cytosol)

2. Rhamnosyl transferase LPS O antigen biosynthesis (ORLT)
   DTDP-L-rhamnose + Undecaprenyl-diphosphate-galactose -> DTDP + H+ + Undecaprenyl-diphosphate-galactose-rhamnose  (cytosol)

3. Mannosyl transferase LPS O antigen biosynthesis (OMLT)
   GDP-D-mannose + Undecaprenyl-diphosphate-galactose-rhamnose -> GDP + H+ + Undecaprenyl-diphosphate-galactose-rhamnose-mannose  (cytosol)

4. Abequosyl transferase LPS O antigen biosynthesis (OALT)
   Undecaprenyl-diphosphate-galactose-rhamnose-mannose + CDP-abequose -> CDP + H+ + Undecaprenyl diphosphate galactose-rhamnose-mannose-abequose  (cytosol)